L-arginine degradation via ADI pathway in Lentzea albidocapillata

Class: Amino-acid degradation. Proteins placed by automatic annotation (unreviewed entries).

Sub-pathway: carbamoyl phosphate from L-arginine
Step 1 of 2: arginine deiminase (EC 3.5.3.6). Genes: arcA (SAMN05660733_06454, A0A1W2FHK9)
  L-arginine + H2O = L-citrulline + NH4(+) [RHEA:19597]
